L-serine biosynthesis in Streptomyces antnestii

Class: Amino-acid biosynthesis. Proteins placed by automatic annotation (unreviewed entries).

Sub-pathway: L-serine from 3-phospho-D-glycerate
Step 1 of 3: phosphoglycerate dehydrogenase (EC 1.1.1.95); 2-oxoglutarate reductase (EC 1.1.1.399). Genes: EOT10_22190 (A0A437PK52)
  (2R)-3-phosphoglycerate + NAD(+) = 3-phosphooxypyruvate + NADH + H(+) [RHEA:12641]
  (R)-2-hydroxyglutarate + NAD(+) = 2-oxoglutarate + NADH + H(+) [RHEA:49612]
Step 2 of 3: phosphoserine transaminase (EC 2.6.1.52). Genes: serC (EOT10_25655, A0A3S2VF00)
  O-phospho-L-serine + 2-oxoglutarate = 3-phosphooxypyruvate + L-glutamate [RHEA:14329]
  4-(phosphooxy)-L-threonine + 2-oxoglutarate = (R)-3-hydroxy-2-oxo-4-phosphooxybutanoate + L-glutamate [RHEA:16573]
Step 3 of 3: phosphoserine phosphatase (EC 3.1.3.3). Genes: serB (EOT10_23700, A0A437PI93)
  O-phospho-D-serine + H2O = D-serine + phosphate [RHEA:24873]
  O-phospho-L-serine + H2O = L-serine + phosphate [RHEA:21208]
